One subsystem of AGORA2 Colibacter massiliensis DSM 103304, a genome-scale metabolic model of Colibacter massiliensis DSM 103304, version 2.01: 5 reactions and 3 genes.

- L-glutamate + 2-Oxo-3-hydroxy-4-phosphobutanoate ⇌ 2-Oxoglutarate + O-Phospho-4-hydroxy-L-threonine in the cytosol. O-Phospho-4-hydroxy-L-threonine:2-oxoglutarate aminotransferase (EC 2.6.1.52), encoded by BQ2674_RS04400.
- Water + O-Phospho-4-hydroxy-L-threonine → 4-Hydroxy-L-threonine + hydrogenphosphate in the cytosol. 4-Hydroxy-L-threonine synthase (EC 4.2.3.1), encoded by BQ2674_RS03000.
- ATP + Pyridoxamine → ADP + proton + Pyridoxamine 5-phosphate in the cytosol. Pyridoxamine Kinase (EC 2.7.1.35), encoded by BQ2674_RS06495.
- ATP + Pyridoxal → ADP + proton + Pyridoxal 5-phosphate in the cytosol. Pyridoxal Kinase (EC 2.7.1.35), encoded by BQ2674_RS06495.
- ATP + Pyridoxine → ADP + proton + Pyridoxine 5-phosphate in the cytosol. Pyridoxine Kinase (EC 2.7.1.35), encoded by BQ2674_RS06495.

Genes: BQ2674_RS03000, BQ2674_RS04400, BQ2674_RS06495

Subsystem: Vitamin B6 metabolism